Organism: Halobacterium salinarum NRC-1 ATCC 700922, genome GCF_000006805.1 (Euryarchaeota); 17 of 20 orthologous groups of one pathway present.

- PurF, Glutamine phosphoribosylpyrophosphate amidotransferase (COG0034; EC 2.4.2.14): VNG_RS05820 (WP_010903090.1, 490 aa)
  5-phospho-beta-D-ribosylamine + L-glutamate + diphosphate = 5-phospho-alpha-D-ribose 1-diphosphate + L-glutamine + H2O
- PurD, Phosphoribosylamine-glycine ligase (COG0151; EC 6.3.4.13): VNG_RS05095 (WP_010902946.1, 430 aa)
  5-phospho-beta-D-ribosylamine + glycine + ATP = N(1)-(5-phospho-beta-D-ribosyl)glycinamide + ADP + phosphate + H(+)
- PurU, Formyltetrahydrofolate hydrolase (COG0788; EC 3.5.1.10): VNG_RS07560 (WP_010903430.1, 303 aa)
  (6R)-10-formyltetrahydrofolate + H2O = (6S)-5,6,7,8-tetrahydrofolate + formate + H(+)
- PurL1, Phosphoribosylformylglycinamidine (FGAM) synthase, synthetase domain (COG0046; EC 6.3.5.3): VNG_RS03375 (WP_010902605.1, 700 aa)
  N(2)-formyl-N(1)-(5-phospho-beta-D-ribosyl)glycinamide + L-glutamine + ATP + H2O = 2-formamido-N(1)-(5-O-phospho-beta-D-ribosyl)acetamidine + L-glutamate + ADP + phosphate + H(+)
- PurL2, Phosphoribosylformylglycinamidine (FGAM) synthase, glutamine amidotransferase domain (COG0047; EC 6.3.5.3): VNG_RS07550 (WP_010903428.1, 224 aa)
  N(2)-formyl-N(1)-(5-phospho-beta-D-ribosyl)glycinamide + L-glutamine + ATP + H2O = 2-formamido-N(1)-(5-O-phospho-beta-D-ribosyl)acetamidine + L-glutamate + ADP + phosphate + H(+)
- PurS, Phosphoribosylformylglycinamidine (FGAM) synthase, PurS subunit (COG1828; EC 6.3.5.3): VNG_RS07555 (WP_010903429.1, 84 aa)
  N(2)-formyl-N(1)-(5-phospho-beta-D-ribosyl)glycinamide + L-glutamine + ATP + H2O = 2-formamido-N(1)-(5-O-phospho-beta-D-ribosyl)acetamidine + L-glutamate + ADP + phosphate + H(+)
- PurM, Phosphoribosylaminoimidazole (AIR) synthetase (COG0150; EC 6.3.3.1): VNG_RS03425 (WP_010902615.1, 331 aa)
  2-formamido-N(1)-(5-O-phospho-beta-D-ribosyl)acetamidine + ATP = 5-amino-1-(5-phospho-beta-D-ribosyl)imidazole + ADP + phosphate + H(+)
- PurK, Phosphoribosylaminoimidazole carboxylase (NCAIR synthetase) (COG0026; EC 6.3.4.18): VNG_RS02505 (WP_049892490.1, 383 aa)
  5-amino-1-(5-phospho-beta-D-ribosyl)imidazole + hydrogencarbonate + ATP = 5-carboxyamino-1-(5-phospho-D-ribosyl)imidazole + ADP + phosphate + 2 H(+)
- PurE, Phosphoribosylcarboxyaminoimidazole (NCAIR) mutase (COG0041; EC 5.4.99.18): VNG_RS02510 (WP_010902432.1, 203 aa)
  5-carboxyamino-1-(5-phospho-D-ribosyl)imidazole + H(+) = 5-amino-1-(5-phospho-D-ribosyl)imidazole-4-carboxylate
- PurC, Phosphoribosylaminoimidazole-succinocarboxamide (SAICAR) synthase (COG0152; EC 6.3.2.6): VNG_RS07530 (WP_012289411.1, 338 aa)
  5-amino-1-(5-phospho-D-ribosyl)imidazole-4-carboxylate + L-aspartate + ATP = (2S)-2-[5-amino-1-(5-phospho-beta-D-ribosyl)imidazole-4-carboxamido]succinate + ADP + phosphate + 2 H(+)
- PurB, Adenylosuccinate lyase (COG0015; EC 4.3.2.2): VNG_RS01615 (WP_012289153.1, 458 aa)
  (1) N(6)-(1,2-dicarboxyethyl)-AMP = fumarate + AMP. (2) (2S)-2-[5-amino-1-(5-phospho-beta-D-ribosyl)imidazole-4-carboxamido]succinate = 5-amino-1-(5-phospho-beta-D-ribosyl)imidazole-4-carboxamide + fumarate
- PurH, Phosphoribosylaminoimidazolecarboxamide formyltransferase (AICAR transformylase) (COG0138; EC 2.1.2.3): VNG_RS01610 (WP_012289152.1, 538 aa)
  (6R)-10-formyltetrahydrofolate + 5-amino-1-(5-phospho-beta-D-ribosyl)imidazole-4-carboxamide = 5-formamido-1-(5-phospho-D-ribosyl)imidazole-4-carboxamide + (6S)-5,6,7,8-tetrahydrofolate
- PurO, Archaeal IMP cyclohydrolase (COG3363; EC 3.5.4.10): VNG_RS09285 (WP_010903769.1, 194 aa)
  IMP + H2O = 5-formamido-1-(5-phospho-D-ribosyl)imidazole-4-carboxamide
- PurA, Adenylosuccinate synthase (COG0104; EC 6.3.4.4): VNG_RS04245 (WP_010902782.1, 440 aa)
  IMP + L-aspartate + GTP = N(6)-(1,2-dicarboxyethyl)-AMP + GDP + phosphate + 2 H(+)
- GuaB, IMP dehydrogenase/GMP reductase (COG0516; EC 1.1.1.205): VNG_RS03905 (WP_012289261.1, 499 aa)
  IMP + NAD(+) + H2O = XMP + NADH + H(+)
- GuaA1, GMP synthase, glutamine amidotransferase domain (COG0518; EC 6.3.5.2): VNG_RS00935 (WP_010902125.1, 183 aa), VNG_RS09760 (WP_010903867.1, 231 aa)
  XMP + L-glutamine + ATP + H2O = GMP + L-glutamate + AMP + diphosphate + 2 H(+)
- GuaA2, GMP synthase, PP-ATPase domain/subunit (COG0519; EC 6.3.5.2): VNG_RS07085 (WP_010903336.1, 305 aa)
  XMP + L-glutamine + ATP + H2O = GMP + L-glutamate + AMP + diphosphate + 2 H(+)
Not found in this genome: PurN (COG0299), PurT (COG0027), PurP (COG1759)

Pathway or system: Purine biosynthesis.
